# Vesicle trafficking > endocytic trafficking > ubiquitylated cargo adaptation > cargo deubiquitination

Organism: Trifolium pratense
Source: MapMan bin assignment (PLAZA 5.0)

Vesicle trafficking > endocytic trafficking > ubiquitylated cargo adaptation > cargo deubiquitination > deubiquitinase (AMSH) (5):
TPR.G15170, TPR.G16832, TPR.G21089, TPR.G30967, TPR.G32672

Vesicle trafficking > endocytic trafficking > ubiquitylated cargo adaptation > cargo deubiquitination > deubiquitinase recruiting protein (BRO1) (1):
- TPR.G4868

Identifier: 22.4.3.2
Parent bin: Vesicle trafficking > endocytic trafficking > ubiquitylated cargo adaptation
Child terms with annotated genes: Vesicle trafficking > endocytic trafficking > ubiquitylated cargo adaptation > cargo deubiquitination > deubiquitinase (AMSH) (5); Vesicle trafficking > endocytic trafficking > ubiquitylated cargo adaptation > cargo deubiquitination > deubiquitinase recruiting protein (BRO1) (1)
